Organism: Vaccinium macrocarpon
Source: MapMan bin assignment (PLAZA 5.0)

Genes assigned to this bin (18):
vmacro01056, vmacro01309, vmacro02366, vmacro03911, vmacro05710, vmacro07933, vmacro08005, vmacro08227, vmacro09109, vmacro11882, vmacro13462, vmacro13463, vmacro16098, vmacro16482, vmacro18356, vmacro19125, vmacro20741, vmacro21741

MapMan bin: RNA biosynthesis > transcriptional regulation > transcription factor (SBP)
Identifier: 15.5.18
Parent bin: RNA biosynthesis > transcriptional regulation
